One subsystem of 2751154.3 (emmamglass/ProbioticsAndWomensHealth), a genome-scale metabolic model of Solibaculum mannosilyticum: 4 reactions and 3 genes.
The model file names no subsystems; reactions are grouped by the subsystem or pathway that their identifiers have in BiGG, VMH, KEGG or MetaCyc, so a group may be only a fragment of its pathway.
Identifiers like bacc:BRDCF_p905 are KEGG genes, often of other species, which seem to stand in for this genome's matching genes.

- UDP-2,3-bis(3-hydroxytetradecanoyl)glucosamine + Lipid X <-> Lipid A disaccharide + UDP in the cytosol. Udp-2,3-Bis(3-Hydroxytetradecanoyl)Glucosamine:2,3-Bis-(3-Hydroxytetradecanoyl)-Alpha-D-Glucosaminyl-1-Phosphate 2,3-Bis(3-Hydroxytetradecanoyl)-Glucosaminyltransferase (EC 2.4.1.182), encoded by bacc:BRDCF_p905.
- kdo2-lipid a + ACP <-> Lauroyl-KDO2-lipid IV(A) + Myristoyl-ACP in the cytosol. Endotoxin Synthesis (myristoyl transferase) (EC 2.3.1.-), encoded by btrh:F543_17070.
- Sedoheptulose7-phosphate <-> D-Glycero-D-manno-heptose7-phosphate in the cytosol. sedoheptulose 7-phosphate isomerase (EC 5.3.1.28), encoded by tte:TTE0762.
- Sedoheptulose7-phosphate <-> (5R)-5-[(1R)-1-hydroxy-2-(phosphonatooxy)ethyl]-alpha-D-lyxopyranose in the cytosol. D-glycero-alpha-D-manno-heptose 7-phosphate aldose-ketose-isomerase (EC 5.3.1.28), encoded by tte:TTE0762.

Genes: bacc:BRDCF_p905, btrh:F543_17070, tte:TTE0762

Subsystem: Lipopolysaccharide biosynthesis